One subsystem of Path2Models BMID000000142829, a genome-scale metabolic model of Methanosaeta harundinacea (strain 6Ac): 25 reactions and 20 genes.
The model assigns no subsystems; reactions are grouped by the KEGG pathway of their KEGG reaction, so a group may be only a fragment of its pathway. Arrows are two-way because the pipeline did not curate directions.

1. 2-(Nomega-L-arginino)succinate arginine-lyase (fumarate-forming), EC 4.3.2.1
   L-argininium(1+) + fumarate(2-) <=> (N(omega)-L-arginino)succinate(1-)  (intracellular)
   Genes: argH
   KEGG R01086

2. L-Citrulline:L-aspartate ligase (AMP-forming), EC 6.3.4.5
   H(+) + diphosphate(3-) + AMP + (N(omega)-L-arginino)succinate(1-) <=> L-citrulline zwitterion + ATP + L-aspartate(1-)  (intracellular)
   Genes: MHAR_RS10350
   KEGG R01954

3. Carbamoyl-phosphate:L-ornithine carbamoyltransferase, EC 2.1.3.3
   H(+) + L-citrulline zwitterion + phosphate <=> L-ornithinium(1+) + carbamoyl phosphate(2-)  (intracellular)
   Genes: argF
   KEGG R01398

4. N2-Acetyl-L-ornithine:L-glutamate N-acetyltransferase, EC 2.3.1.35
   L-ornithinium(1+) + N-acetyl-L-glutamate(2-) <=> N(2)-acetyl-L-ornithine zwitterion + L-glutamate  (intracellular)
   Genes: argJ
   KEGG R02282

5. N2-Acetyl-L-ornithine:2-oxoglutarate aminotransferase, EC 2.6.1.11
   2-oxoglutarate + N(2)-acetyl-L-ornithine zwitterion <=> 2-acetamido-5-oxopentanoate + L-glutamate  (intracellular)
   Genes: MHAR_RS00860
   KEGG R02283

6. N-acetyl-L-glutamate-5-semialdehyde:NADP+ 5-oxidoreductase (phosphrylating), EC 1.2.1.38
   H(+) + N-acetyl-L-gamma-glutamyl phosphate(3-) + NADPH <=> 2-acetamido-5-oxopentanoate + NADP(+) + phosphate  (intracellular)
   Genes: argC
   KEGG R03443

7. L-Glutamate:NADP+ oxidoreductase (deaminating), EC 1.4.1.13, 1.4.1.2, 1.4.1.3, 1.4.1.4
   H2O + NADP(+) + L-glutamate <=> H(+) + NH4(+) + 2-oxoglutarate + NADPH  (intracellular)
   Genes: MHAR_RS03545 or gltA or MHAR_RS03595 or MHAR_RS07095 or MHAR_RS09515
   KEGG R00248

8. L-glutamate:NAD+ oxidoreductase (deaminating), EC 1.4.1.2, 1.4.1.3, 1.4.1.4
   H2O + NAD(+) + L-glutamate <=> H(+) + NADH(2-) + NH4(+) + 2-oxoglutarate  (intracellular)
   Genes: MHAR_RS03545 or gltA or MHAR_RS03595 or MHAR_RS07095 or MHAR_RS09515
   KEGG R00243

9. L-erythro-4-hydroxyglutamate:2-oxoglutarate aminotransferase, EC 2.6.1.1, 2.6.1.23
   2-oxoglutarate + 4-hydroxy-L-glutamate(1-) <=> L-glutamate + D-4-hydroxy-2-oxoglutarate  (intracellular)
   Genes: MHAR_RS03595 or MHAR_RS07095 or MHAR_RS09515
   KEGG R05052

10. D-Aspartate:2-oxoglutarate aminotransferase, EC 2.6.1.21
   4-hydroxy-L-glutamate(1-) + oxaloacetate <=> D-4-hydroxy-2-oxoglutarate + D-aspartate(1-)  (intracellular)
   Genes: MHAR_RS03595 or MHAR_RS07095 or MHAR_RS09515
   KEGG R05053

11. L-Glutamate:ammonia ligase (ADP-forming), EC 6.3.1.2
   H(+) + L-glutamine zwitterion + ADP + phosphate <=> NH4(+) + ATP + L-glutamate  (intracellular)
   Genes: glnA or MHAR_RS09960
   KEGG R00253

12. acetyl-CoA:L-glutamate N-acetyltransferase, EC 2.1.4.1, 2.3.1.1
   H(+) + CoA + N-acetyl-L-glutamate(2-) <=> acetyl-CoA(4-) + L-glutamate  (intracellular)
   Genes: argJ
   KEGG R00259

13. L-Glutamine amidohydrolase, EC 1.4.1.13, 1.4.7.1, 3.5.1.2, 3.5.1.38, 4.3.3.6, 6.3.5.4, 6.3.5.5
   H2O + L-glutamine zwitterion <=> NH4(+) + L-glutamate  (intracellular)
   Genes: glnA or MHAR_RS09960
   KEGG R00256

14. ATP:carbamate phosphotransferase, EC 2.7.2.2
   2 H(+) + carbamoyl phosphate(2-) + ADP <=> CO(2) + NH4(+) + ATP  (intracellular)
   Genes: MHAR_RS08520
   KEGG R00150

15. L-arginine carboxy-lyase (agmatine-forming), EC 4.1.1.19
   H(+) + L-argininium(1+) <=> CO(2) + agmatinium(2+)  (intracellular)
   Genes: speA
   KEGG R00566

16. Agmatine amidinohydrolase, EC 3.5.3.11
   H2O + agmatinium(2+) <=> urea + putrescine  (intracellular)
   Genes: speB
   KEGG R01157

17. Carbon-dioxide:ammonia ligase (ADP-forming,carbamate-phosphorylating), EC 6.3.4.16
   3 H(+) + carbamoyl phosphate(2-) + 2 ADP + phosphate <=> CO(2) + NH4(+) + H2O + 2 ATP  (intracellular)
   Genes: MHAR_RS08520
   KEGG R00149

18. L-ornithine ammonia-lyase (cyclizing; L-proline-forming), EC 4.3.1.12
   L-ornithinium(1+) <=> L-proline + NH4(+)  (intracellular)
   Genes: ala
   KEGG R00671

19. L-proline:(acceptor) oxidoreductase, EC 1.5.99.8
   H(+) + AH2 + (S)-1-pyrroline-5-carboxylate <=> L-proline + an oxidized electron acceptor  (intracellular)
   Genes: MHAR_RS00250
   KEGG R01253

20. L-Proline:NAD+ 5-oxidoreductase, EC 1.5.1.2, 1.5.99.8
   H(+) + H(+) + NADH(2-) + (S)-1-pyrroline-5-carboxylate <=> L-proline + NAD(+)  (intracellular)
   Genes: MHAR_RS00250
   KEGG R01248

21. L-erythro-4-Hydroxyglutamate:NAD+ oxidoreductase, EC 1.5.1.12, 1.5.99.8
   H2O + L-4-hydroxyglutamate semialdehyde + NAD(+) <=> 2 H(+) + NADH(2-) + 4-hydroxy-L-glutamate(1-)  (intracellular)
   Genes: MHAR_RS00250
   KEGG R05051

22. L-Proline:NADP+ 5-oxidoreductase, EC 1.5.1.2
   2 H(+) + (S)-1-pyrroline-5-carboxylate + NADPH <=> L-proline + NADP(+)  (intracellular)
   Genes: MHAR_RS00250
   KEGG R01251

23. N2-Acetyl-L-ornithine amidohydrolase, EC 3.5.1.14, 3.5.1.16
   H2O + N(2)-acetyl-L-ornithine zwitterion <=> L-ornithinium(1+) + acetate  (intracellular)
   Genes: argJ
   KEGG R00669

24. ATP:N-acetyl-L-glutamate 5-phosphotransferase, EC 2.7.2.8
   ATP + N-acetyl-L-glutamate(2-) <=> N-acetyl-L-gamma-glutamyl phosphate(3-) + ADP  (intracellular)
   Genes: argB
   KEGG R02649

25. Creatinine amidohydrolase, EC 3.5.2.10
   creatinine + H2O <=> creatine zwitterion  (intracellular)
   Genes: MHAR_RS02795
   KEGG R01884

Subsystem: Arginine and proline metabolism